A KEGG organism pathway
Organism: Ignavibacterium album (Prokaryotes > Bacteria > Ignavibacteriota > Ignavibacterium)
Genes are placed on KEGG's reference pathway by orthology. The organism may not use every step.

[Genes]
rrsA (IALB_3210): 16S ribosomal RNA [K01977]
rrlA (IALB_3211): 23S ribosomal RNA [K01980]
rrfA (IALB_3212): 5S ribosomal RNA [K01985]
rpsA (IALB_1061): Ribosomal protein S1 [K02945]
rpsB (IALB_0698): Ribosomal protein S2 [K02967]
rpsC (IALB_0918): Ribosomal protein S3 [K02982]
rpsD (IALB_0938): Ribosomal protein S4 [K02986]
rpsE (IALB_0929): Ribosomal protein S5 [K02988]
rpsF (IALB_0593): Ribosomal protein S6 [K02990]
rpsG (IALB_0908): Ribosomal protein S7 [K02992]
rpsH (IALB_0926): Ribosomal protein S8 [K02994]
rpsI (IALB_0697): Ribosomal protein S9 [K02996]
rpsJ (IALB_0911): Ribosomal protein S10 [K02946]
rpsK (IALB_0937): Ribosomal protein S11 [K02948]
rpsL (IALB_0907): Ribosomal protein S12 [K02950]
rpsM (IALB_0936): Ribosomal protein S13 [K02952]
rpsN (IALB_0925): Ribosomal protein S14 [K02954]
rpsO (IALB_0643): Ribosomal protein S15 [K02956]
rpsP (IALB_0775): Ribosomal protein S16 [K02959]
rpsQ (IALB_0921): Ribosomal protein S17 [K02961]
rpsR (IALB_0595): Ribosomal protein S18 [K02963]
rpsS (IALB_0916): Ribosomal protein S19 [K02965]
rpsT (IALB_0358): Ribosomal protein S20 [K02968]
rpsU (IALB_2291): Ribosomal protein S21 [K02970]
IALB_1907: Hypothetical protein [K19033]
rplA (IALB_0902): Ribosomal protein L1 [K02863]
rplB (IALB_0915): Ribosomal protein L2 [K02886]
rplC (IALB_0912): Ribosomal protein L3 [K02906]
rplD (IALB_0913): Ribosomal protein L4 [K02926]
rplE (IALB_0924): Ribosomal protein L5 [K02931]
rplF (IALB_0927): Ribosomal protein L6 [K02933]
rplI (IALB_0596): Ribosomal protein L9 [K02939]
rplJ (IALB_0903): Ribosomal protein L10 [K02864]
rplK (IALB_0901): Ribosomal protein L11 [K02867]
rplL (IALB_0904): Ribosomal protein L7/L12 [K02935]
rplM (IALB_0696): Ribosomal protein L13 [K02871]
rplN (IALB_0922): Ribosomal protein L14 [K02874]
rplO (IALB_0931): Ribosomal protein L15 [K02876]
rplP (IALB_0919): Ribosomal protein L16 [K02878]
rplQ (IALB_0940): Ribosomal protein L17 [K02879]
rplR (IALB_0928): Ribosomal protein L18 [K02881]
rplS (IALB_0779): Ribosomal protein L19 [K02884]
rplT (IALB_1438): Ribosomal protein L20 [K02887]
rplU (IALB_2129): Ribosomal protein L21 [K02888]
rplV (IALB_0917): Ribosomal protein L22 [K02890]
rplW (IALB_0914): Ribosomal protein L23 [K02892]
rplX (IALB_0923): Ribosomal protein L24 [K02895]
rplY (IALB_0590): Ribosomal protein L25P [K02897]
rpmA (IALB_2128): Ribosomal protein L27 [K02899]
rpmB (IALB_0599): Ribosomal protein L28P [K02902]
rpmC (IALB_0920): Ribosomal protein L29 [K02904]
rpmD (IALB_0930): Ribosomal protein L30 [K02907]
rpmE (IALB_0377): Ribosomal protein L31 [K02909]
IALB_1995: Hypothetical protein [K02911]
rpmG (IALB_0898): Ribosomal protein L33 [K02913]
rpmH (IALB_3206): Ribosomal protein L34 [K02914]
IALB_1437: Ribosomal protein L35 [K02916]
rpmJ (IALB_0935): Ribosomal protein L36 [K02919]

This pathway is Ribosome - Ignavibacterium album.
KEGG pathway ial03010
Class: Genetic Information Processing > Translation
